EMBL GEMs Nocardioides terrae CGMCC 1 7056: Pyruvate metabolism
Organism: Nocardioides terrae CGMCC 1 7056
8 reactions and 9 genes.
The model file names no subsystems; reactions are grouped by the subsystem or pathway that their identifiers have in BiGG, VMH, KEGG or MetaCyc, so a group may be only a fragment of its pathway.

1. Acetyl-CoA synthetase (ACS), EC 6.2.1.1
   Acetate + ATP + CoA → Acetyl-CoA + AMP + Diphosphate  (cytosol)
   Genes: WP_091121838.1 or WP_091124651.1 or WP_091126429.1

2. Alcohol dehydrogenase (ethanol) (ALCD2x), EC 1.1.1.71
   Ethanol + NAD+ ⇌ Acetaldehyde + H+ + NADH  (cytosol)
   Genes: WP_091120597.1

3. (S)-Malate:(acceptor) oxidoreductase (DMALRED), EC 1.1.5.4
   FAD + L-Malate → FADH2 + Oxaloacetate  (cytosol)
   Genes: WP_091121982.1

4. Oxaloacetate decarboxylase (OAADC), EC 4.1.1.3
   H+ + Oxaloacetate → CO2 + Pyruvate  (cytosol)
   Genes: WP_091124289.1

5. Pyruvate flavodoxin oxidoreductase (PFOR), EC 1.2.7.-, 1.2.7.1
   CoA + H+ + Pyruvate + Flavodoxin (oxidized) - obsolete → Acetyl-CoA + CO2 + Flavodoxin (reduced) - obsolete  (cytosol)
   Genes: WP_091121855.1 and WP_091123407.1

6. Pyruvate decarboxylase (PYRDC), EC 4.1.1.1
   H+ + Pyruvate → Acetaldehyde + CO2  (cytosol)
   Genes: WP_091124352.1

7. Lactate racemase (LacR), EC 5.1.2.1
   L-Lactate ⇌ D-Lactate  (cytosol)

8. D-Lactaldehyde NAD+ oxidoreductase (glutathione-formylating) (LALDO)
   Reduced glutathione + D-Lactaldehyde + NAD+ ⇌ H+ + (R)-S-Lactoylglutathione + NADH  (cytosol)

Genes: WP_091121838.1, WP_091124651.1, WP_091126429.1, WP_091120597.1, WP_091121982.1, WP_091124289.1, WP_091121855.1, WP_091123407.1, WP_091124352.1